AMP biosynthesis via salvage pathway in Oryzomicrobium terrae

Class: Purine metabolism. Proteins placed by automatic annotation (unreviewed entries).

Sub-pathway: AMP from ADP
Step 1 of 1: adenylate kinase (EC 2.7.4.3). Genes: adk (OTERR_21410, A0A5C1EBP8)
  AMP + ATP = 2 ADP [RHEA:12973]
